Organism: Rattus norvegicus

Inferred computationally, by protein orthology, from the curated human pathway; names of forms and residue numbers follow that pathway's proteins.

Steps in order:

Step 1. GPX4-2 reduces 18(R)-HpEPE to 18(R)-HEPE
2 GSH + 18(R)-HpEPE => 18(R)-HEPE + GSSG + H2O
Compartment: cytosol
Catalysed by: GPX4-2, phospholipid-hydroperoxide glutathione peroxidase activity (EC 1.11.1.12)
Where:
  GSH = glutathionate(1-)
  18(R)-HpEPE = (5Z,8Z,11Z,14Z,16E,18R)-18-hydroperoxyicosapentaenoic acid
  GSSG = glutathione disulfide(2-)
Evidence (PubMed): 24170573, 23201771, 8605014
Follows, from another pathway: Ac-PTGS2 dimer oxidises EPA to 18(R)-HpEPE or 18(S)-HpEPE
Followed by: step 2, step 5

Step 2. ALOX5 oxidises 18(R)-HEPE to 5(S)-Hp-18(R)-HEPE
18(R)-HEPE + O2 => 5(S)-Hp-18(R)-HEPE
Compartment: cytosol
Catalysed by: ALOX5(1-674), oxidoreductase activity, acting on single donors with incorporation of molecular oxygen (EC 1.13)
Where:
  5(S)-Hp-18(R)-HEPE = 5(S)-hydroperoxy-18(R)-hydroxy-(6E,8Z,11Z,14Z,16E)-icosapentaenoate
Evidence (PubMed): 22450811, 17114001
Followed by: step 3

Step 3. ALOX5 oxidises 5(S)-Hp-18(R)-HEPE to 5S,6S-epoxy-18(R)-HEPE
5(S)-Hp-18(R)-HEPE + O2 => 5S,6S-epoxy-18(R)-HEPE
Compartment: cytosol
Catalysed by: ALOX5(1-674), oxidoreductase activity, acting on single donors with incorporation of molecular oxygen (EC 1.13)
Where:
  5S,6S-epoxy-18(R)-HEPE = 5S(6)-epoxy-18(R)-HEPE
Evidence (PubMed): 22450811, 17114001
Followed by: step 4

Step 4. LTA4H:Zn2+ hydrolyses 5S,6S-epoxy-18(R)-HEPE to 18(R)-RvE1
H2O + 5S,6S-epoxy-18(R)-HEPE => 18(R)-RvE1
Compartment: cytosol
Catalysed by: LTA4H:Zn2+, epoxide hydrolase activity (EC 3.3.2.10)
Where:
  18(R)-RvE1 = resolvin E1(1-)
  LTA4H:Zn2+ = complex of Zn2+, LTA4H
Evidence (PubMed): 21206090, 2995393, 18437155

Step 5. ALOX15 oxidises 18(R)-HEPE to 18(R)-RvE3
18(R)-HEPE + O2 => 18(R)-RvE3
Compartment: cytosol
Catalysed by: ALOX15, arachidonate 15-lipoxygenase activity (EC 1.13.11.33)
Where:
  18(R)-RvE3 = (18R)-resolvin E3
Evidence (PubMed): 23293324, 22275352

Members (4): Alox15, Alox5, Gpx4, Lta4h

These steps make up the pathway: Biosynthesis of E-series 18(R)-resolvins
Reactome R-RNO-9023661; GO: long-chain fatty acid biosynthetic process (GO:0042759)

Part of: Biosynthesis of EPA-derived SPMs

Evidence (PubMed): 21766791, 28694914, 28900017, 28573063, 16112645